Organism: Gemella bergeri ATCC 700627. Proteins placed by automatic annotation (unreviewed entries).

Sub-pathway: D-alanine from L-alanine
Step 1 of 1: alanine racemase (EC 5.1.1.1). Genes: HMPREF1983_00281 (U2QBF9)
  L-alanine = D-alanine [RHEA:20249]

Pathway: D-alanine biosynthesis (amino-acid biosynthesis) in Gemella bergeri ATCC 700627.
